Organism: Zea mays Il14H
Source: MaizeGDB_E2P2_Il14H E2P2 pathway table (computationally predicted pathway/genome database)

Reaction steps:
1. decanoyl-CoA + H2O => H+ + decanoate + coenzyme A (EC 3.1.2.2)
   enzyme: palmitoyl-CoA hydrolase, encoded by Zm00028ab104900, Zm00028ab148810, Zm00028ab441470

Genes (3): Zm00028ab104900, Zm00028ab148810, Zm00028ab441470

The pathway described above is: ω-hydroxylation of caprate and laurate

Identifier: PWY-6465
Pathway class: Unusual Fatty Acid Biosynthesis
Evidence in the reference record: computational

Summary (from the reference record of this pathway):
Plant membranes have a large component of fatty acids, which help in controlling the permeability of the membrane to solutes moving in and out of cells. A number of cytochrome P450 enzymes participate in fatty acid biosynthesis. Similar to mammalian fatty acid biosynthetic enzymes, plants also posses ω-fatty acid hydroxylases. In A thaliana, a ω-fatty acid hydroxylase which catalyzes the ω-hydroxylation of saturated and unsaturated fatty acids [PMID 18544608]. Omega fatty acids are postulated to play major roles in plant development and plant defense. In Petunia x hybrida the characterization of diverse fatty acids in the flower development stages and the enzymes catalyzing them indicate a significant role in stigma-pollen recognition [PMID 10664841]. Hydroxylated fatty acids are components of cutin and suberin and play a protective role and deflecting microbial attack.
